A KEGG organism pathway
Organism: Bradyrhizobium ontarionense (Prokaryotes > Bacteria > Alphaproteobacteria > Bradyrhizobium)
Projected from a reference pathway through KEGG orthologs, so not all of it need apply to this organism.
Only part of this genome's gene assignments is listed here.

[Reaction sequence 1 (genes listed for only part of it)]
(1) 5-Phospho-alpha-D-ribose 1-diphosphate <=> 1-(5-Phospho-D-ribosyl)-ATP. 1-(5-Phospho-D-ribosyl)-ATP + Diphosphate <=> ATP + 5-Phospho-alpha-D-ribose 1-diphosphate (R01071, EC 2.4.2.17). Catalysed by ATP phosphoribosyltransferase: hisG (LQG66_30480).
(2) 1-(5-Phospho-D-ribosyl)-ATP => Phosphoribosyl-AMP. Reaction R04035.
(3) Phosphoribosyl-AMP => 5-(5-Phospho-D-ribosylaminoformimino)-1-(5-phosphoribosyl)-imidazole-4-carboxamide. Phosphoribosyl-AMP + H2O <=> 5-(5-Phospho-D-ribosylaminoformimino)-1-(5-phosphoribosyl)-imidazole-4-carboxamide (R04037, EC 3.5.4.19). Catalysed by phosphoribosyl-AMP cyclohydrolase: hisI (LQG66_09705).
(4) 5-(5-Phospho-D-ribosylaminoformimino)-1-(5-phosphoribosyl)-imidazole-4-carboxamide <=> N-(5'-Phospho-D-1'-ribulosylformimino)-5-amino-1-(5''-phospho-D-ribosyl)-4-imidazolecarboxamide (R04640, EC 5.3.1.16). Catalysed by phosphoribosylformimino-5-aminoimidazole carboxamide ribotide isomerase: hisA (LQG66_23220).
(5) N-(5'-Phospho-D-1'-ribulosylformimino)-5-amino-1-(5''-phospho-D-ribosyl)-4-imidazolecarboxamide => D-erythro-1-(Imidazol-4-yl)glycerol 3-phosphate. N-(5'-Phospho-D-1'-ribulosylformimino)-5-amino-1-(5''-phospho-D-ribosyl)-4-imidazolecarboxamide + L-Glutamine <=> D-erythro-1-(Imidazol-4-yl)glycerol 3-phosphate + 1-(5'-Phosphoribosyl)-5-amino-4-imidazolecarboxamide + L-Glutamate (R04558, EC 4.3.2.10). Catalysed by imidazole glycerol-phosphate synthase subunit HisF: hisF (LQG66_23225); imidazole glycerol-phosphate synthase subunit HisH: hisH (LQG66_23215).
(6) D-erythro-1-(Imidazol-4-yl)glycerol 3-phosphate => 3-(Imidazol-4-yl)-2-oxopropyl phosphate. D-erythro-1-(Imidazol-4-yl)glycerol 3-phosphate <=> 3-(Imidazol-4-yl)-2-oxopropyl phosphate + H2O (R03457, EC 4.2.1.19). Catalysed by imidazoleglycerol-phosphate dehydratase: hisB (LQG66_23205).
(7) 3-(Imidazol-4-yl)-2-oxopropyl phosphate <=> L-Histidinol phosphate. Reaction R03243.
(8) L-Histidinol phosphate => L-Histidinol. L-Histidinol phosphate + H2O <=> L-Histidinol + Orthophosphate (R03013, EC 3.1.3.15). Catalysed by histidinol-phosphatase: hisN (LQG66_30010).
(9) L-Histidinol => L-Histidinal. L-Histidinol + NAD+ <=> L-Histidinal + NADH + H+ (R03012, EC 1.1.1.23). Catalysed by histidinol dehydrogenase: hisD (LQG66_27935).
(10) L-Histidinal => L-Histidine. L-Histidinal + H2O + NAD+ <=> L-Histidine + NADH + H+ (R01163, EC 1.1.1.23). Catalysed by histidinol dehydrogenase: hisD.

[Further reactions]
- L-Histidine => Urocanate. L-Histidine <=> Urocanate + Ammonia (R01168, EC 4.3.1.3). Catalysed by histidine ammonia-lyase: hutH (LQG66_16040).
- 4-Imidazolone-5-propanoate => N-Formimino-L-glutamate. 4-Imidazolone-5-propanoate + H2O <=> N-Formimino-L-glutamate (R02288, EC 3.5.2.7). Catalysed by imidazolonepropionase: hutI (LQG66_16045).
- L-Glutamate + L-Cysteine => gamma-L-Glutamyl-L-cysteine. ATP + L-Glutamate + L-Cysteine <=> ADP + Orthophosphate + gamma-L-Glutamyl-L-cysteine (R00894, EC 6.3.2.2). Catalysed by glutamate---cysteine ligase: LQG66_27480.
- L-Histidine => Hercynine. L-Histidine + 3 S-Adenosyl-L-methionine + H+ <=> Hercynine + 3 S-Adenosyl-L-homocysteine (R01169, EC 2.1.1.44). Catalysed by L-histidine Nalpha-methyltransferase: egtD (LQG66_36625).
- Imidazole-4-acetaldehyde => Imidazole-4-acetate. Imidazole-4-acetaldehyde + NAD+ + H2O <=> Imidazole-4-acetate + NADH + H+ (R04065, EC 1.2.1.3). Catalysed by aldehyde dehydrogenase (NAD+): LQG66_02915, LQG66_08375, LQG66_09470, LQG66_11955, LQG66_16785.
- N-Methylhistamine => Methylimidazole acetaldehyde. N-Methylhistamine + H2O + Oxygen <=> Methylimidazole acetaldehyde + Ammonia + Hydrogen peroxide (R04674, EC 1.4.3.4). Catalysed by monoamine oxidase: LQG66_22380.

The pathway described above: Histidine metabolism - Bradyrhizobium ontarionense
KEGG pathway boy00340
Class: Metabolism > Amino acid metabolism

[Modules complete in this genome]
- Histidine biosynthesis, PRPP => histidine (M00026)
